One subsystem of Gut microbiome atlas model msp_1266, a genome-scale metabolic model of [Acidiphilium] sp. CAG:727 (metagenomic species pangenome msp_1266): 3 reactions.
The model file names no subsystems; reactions are grouped by the subsystem or pathway that their identifiers have in BiGG, VMH, KEGG or MetaCyc, so a group may be only a fragment of its pathway.

1. glutathione hydralase (periplasmic), EC 2.3.2.2, 3.4.11.4
   H2O + GSH <-> L-Glutamate + Cys-Gly  (cytosol)

2. membrane alanyl aminopeptidase, EC 3.4.11.2, 3.4.11.1, 3.4.11.23, 3.4.13.3
   H2O + Cys-Gly <-> Glycine + L-Cysteine  (cytosol)

3. S-adenosylmethioninamine:cadaverine 3-aminopropyltransferase, EC 2.5.1.16
   S-Adenosylmethioninamine + Cadaverine -> H+ + 5-Methylthioadenosine + Aminopropylcadaverine  (cytosol)

Subsystem: Glutathione metabolism